One subsystem of Gut microbiome atlas model msp_1151, a genome-scale metabolic model of unclassified Succinivibrionaceae (metagenomic species pangenome msp_1151): 10 reactions.
The model file names no subsystems; reactions are grouped by the subsystem or pathway that their identifiers have in BiGG, VMH, KEGG or MetaCyc, so a group may be only a fragment of its pathway.

- 3 H2O + GTP => PPi + Formate + H+ + 2,5-Diamino-6-(5'-phosphoribosylamino)-4-pyrimidineone in the cytosol. GTP 7,8-8,9-dihydrolase (pyrophosphate-forming) (EC 3.5.4.25), no gene assigned.
- H2O + H+ + 2,5-Diamino-6-(5'-phosphoribosylamino)-4-pyrimidineone => NH3 + 5-Amino-6--5-phosphoribosylaminouracil in the cytosol. 2,5-Diamino-6-hydroxy-4-(5-phosphoribosylamino)-pyrimidine (EC 3.5.4.26), no gene assigned.
- NADPH + H+ + 5-Amino-6--5-phosphoribosylaminouracil => NADP + 5-Amino-6--5-phosphoribitylaminouracil in the cytosol. 5-amino-6-(5-phosphoribitylamino)uracil:NADP+ 1'-oxidoreductase (EC 1.1.1.193), no gene assigned.
- H2O + 5-Amino-6--5-phosphoribitylaminouracil => Phosphate + H+ + 4--1-D-Ribitylamino-5-aminouracil in the cytosol. pyrimidine phosphatase (EC 3.1.3.-), no gene assigned.
- 4--1-D-Ribitylamino-5-aminouracil + 3-4-dihydroxy-2-butanone4-phosphate <=> 2 H2O + Phosphate + H+ + 6-7-Dimethyl-8--1-D-ribityllumazine in the cytosol. 6,7-Dimethyl-8-(1-D-ribityl)lumazine:6,7-dimethyl-8-(1-D-ribityl) (EC 2.5.1.9), no gene assigned.
- 2 6-7-Dimethyl-8--1-D-ribityllumazine => Riboflavin + 4--1-D-Ribitylamino-5-aminouracil in the cytosol. 6,7-Dimethyl-8-(1-D-ribityl)lumazine:6,7-dimethyl-8-(1-D-ribityl) (EC 2.5.1.9), no gene assigned.
- ATP + Riboflavin => ADP + FMN in the cytosol. ATP:riboflavin 5'-phosphotransferase (EC 2.7.1.26), no gene assigned.
- ATP + FMN => PPi + FAD in the cytosol. ATP:FMN adenylyltransferase (EC 2.7.7.2), no gene assigned.
- H2O + FMN => Phosphate + H+ + Riboflavin in the cytosol. Riboflavin-5-phosphate phosphohydrolase (acid optimum) (EC 3.1.3.2), no gene assigned.
- D-Ribulose5-phosphate => Formate + H+ + 3-4-dihydroxy-2-butanone4-phosphate in the cytosol. 3,4-Dihydroxy-2-butanone 4-phosphate synthase (EC 4.1.99.12), no gene assigned.

Subsystem: Riboflavin metabolism